MapMan bin: Solute transport > carrier-mediated transport > IT superfamily > DASS family > di-/tricarboxylate transporter (TDT)
Species: Triticum turgidum
Database: MapMan bin assignment (PLAZA 5.0)
Identifier: 24.2.7.1.1
Parent bin: Solute transport > carrier-mediated transport > IT superfamily > DASS family

Genes assigned to this bin (8):
TRITD3Av1G089290, TRITD3Bv1G091990, TRITD5Av1G159080, TRITD5Bv1G148370, TRITD5Bv1G148570, TRITD5Bv1G151270, TRITD7Av1G090580, TRITD7Bv1G069640
